TRNA-queuosine biosynthesis in Fibrobacter intestinalis

Class: tRNA modification. Proteins placed by automatic annotation (unreviewed entries).

Member: tRNA-guanosine(34) preQ1 transglycosylase (EC 2.4.2.29). Genes: tgt (SAMN05720469_1105, A0A1M6TI08), tgt (SAMN05720469_13221, A0A1M6XLE5)
  7-aminomethyl-7-carbaguanine + guanosine(34) in tRNA = 7-aminomethyl-7-carbaguanosine(34) in tRNA + guanine [RHEA:24104]
Member: S-adenosylmethionine:tRNA ribosyltransferase-isomerase (EC 2.4.99.17). Genes: queA (SAMN05720469_10116, A0A1M6PKH9)
  7-aminomethyl-7-carbaguanosine(34) in tRNA + S-adenosyl-L-methionine = epoxyqueuosine(34) in tRNA + adenine + L-methionine + 2 H(+) [RHEA:32155]
Member: epoxyqueuosine reductase (EC 1.17.99.6). Genes: queH (SAMN05720469_11624, A0A1M6V019)
  epoxyqueuosine(34) in tRNA + AH2 = queuosine(34) in tRNA + A + H2O [RHEA:32159]
